ROS detoxification in Novosphingobium aricivorans DSM 12444
Subsystem of AGORA2 Novosphingobium aricivorans DSM 12444, a genome-scale metabolic model of Novosphingobium aricivorans DSM 12444, version 2.01. It holds 3 reactions and 5 genes.
Reactions are grouped by the subsystem they have in other AGORA2 strains.

reaction | equation | compartment | EC | gene rule | PMID
Superoxide Dismutase | 2 proton + 2 superoxide => Hydrogen peroxide + O2 | cytoplasm | 1.15.1.1 | SARO_RS02425 or SARO_RS15925 | -
hydrogen peroxide reductase (thioredoxin) | Hydrogen peroxide + Reduced thioredoxin => 2 Water + Oxidized thioredoxin | cytoplasm | 1.11.1.7 | SARO_RS18130 | -
Hydrogen-Peroxide:Hydrogen-Peroxide Oxidoreductase Ec:1.11.1.6 | 2 Hydrogen peroxide => 2 Water + O2 | cytoplasm | 1.11.1.6 | SARO_RS14750 or SARO_RS18690 | -

Genes: SARO_RS02425, SARO_RS15925, SARO_RS18130, SARO_RS14750, SARO_RS18690